IMP biosynthesis via de novo pathway in Streptococcus peroris ATCC 700780

Class: Purine metabolism. Proteins placed by automatic annotation (unreviewed entries).

Sub-pathway: IMP from 5-formamido-1-(5-phospho-D-ribosyl)imidazole-4-carboxamide
Step 1 of 1: IMP cyclohydrolase (EC 3.5.4.10); phosphoribosylaminoimidazolecarboxamide formyltransferase (EC 2.1.2.3). Genes: purH (HMPREF9180_1311, E8KCV6)
  IMP + H2O = 5-formamido-1-(5-phospho-D-ribosyl)imidazole-4-carboxamide [RHEA:18445]
  (6R)-10-formyltetrahydrofolate + 5-amino-1-(5-phospho-beta-D-ribosyl)imidazole-4-carboxamide = 5-formamido-1-(5-phospho-D-ribosyl)imidazole-4-carboxamide + (6S)-5,6,7,8-tetrahydrofolate [RHEA:22192]

Sub-pathway: N(1)-(5-phospho-D-ribosyl)glycinamide from 5-phospho-alpha-D-ribose 1-diphosphate
Step 1 of 2: amidophosphoribosyltransferase (EC 2.4.2.14). Genes: purF (HMPREF9180_1308, E8KCV3)
  5-phospho-beta-D-ribosylamine + L-glutamate + diphosphate = 5-phospho-alpha-D-ribose 1-diphosphate + L-glutamine + H2O [RHEA:14905]
Step 2 of 2: phosphoribosylamine--glycine ligase (EC 6.3.4.13). Genes: purD (HMPREF9180_1312, E8KCV7)
  5-phospho-beta-D-ribosylamine + glycine + ATP = N(1)-(5-phospho-beta-D-ribosyl)glycinamide + ADP + phosphate + H(+) [RHEA:17453]

Sub-pathway: N(2)-formyl-N(1)-(5-phospho-D-ribosyl)glycinamide from N(1)-(5-phospho-D-ribosyl)glycinamide (10-formyl THF route)
Step 1 of 1: phosphoribosylglycinamide formyltransferase 1 (EC 2.1.2.2). Genes: purN (HMPREF9180_1310, E8KCV5)
  N(1)-(5-phospho-beta-D-ribosyl)glycinamide + (6R)-10-formyltetrahydrofolate = N(2)-formyl-N(1)-(5-phospho-beta-D-ribosyl)glycinamide + (6S)-5,6,7,8-tetrahydrofolate + H(+) [RHEA:15053]

Sub-pathway: 5-amino-1-(5-phospho-D-ribosyl)imidazole from N(2)-formyl-N(1)-(5-phospho-D-ribosyl)glycinamide
Step 2 of 2: phosphoribosylformylglycinamidine cyclo-ligase (EC 6.3.3.1). Genes: purM (HMPREF9180_1309, E8KCV4)
  2-formamido-N(1)-(5-O-phospho-beta-D-ribosyl)acetamidine + ATP = 5-amino-1-(5-phospho-beta-D-ribosyl)imidazole + ADP + phosphate + H(+) [RHEA:23032]

Sub-pathway: 5-amino-1-(5-phospho-D-ribosyl)imidazole-4-carboxylate from 5-amino-1-(5-phospho-D-ribosyl)imidazole (N5-CAIR route)
Step 1 of 2: 5-(carboxyamino)imidazole ribonucleotide synthase (EC 6.3.4.18). Genes: purK (HMPREF9180_1315, E8KCW0)
  5-amino-1-(5-phospho-beta-D-ribosyl)imidazole + hydrogencarbonate + ATP = 5-carboxyamino-1-(5-phospho-D-ribosyl)imidazole + ADP + phosphate + 2 H(+) [RHEA:19317]
Step 2 of 2: 5-(carboxyamino)imidazole ribonucleotide mutase (EC 5.4.99.18). Genes: purE (HMPREF9180_1314, E8KCV9)
  5-carboxyamino-1-(5-phospho-D-ribosyl)imidazole + H(+) = 5-amino-1-(5-phospho-D-ribosyl)imidazole-4-carboxylate [RHEA:13193]

Sub-pathway: 5-amino-1-(5-phospho-D-ribosyl)imidazole-4-carboxamide from 5-amino-1-(5-phospho-D-ribosyl)imidazole-4-carboxylate
Step 1 of 2: phosphoribosylaminoimidazolesuccinocarboxamide synthase (EC 6.3.2.6). Genes: purC (HMPREF9180_1306, E8KCV1)
  5-amino-1-(5-phospho-D-ribosyl)imidazole-4-carboxylate + L-aspartate + ATP = (2S)-2-[5-amino-1-(5-phospho-beta-D-ribosyl)imidazole-4-carboxamido]succinate + ADP + phosphate + 2 H(+) [RHEA:22628]
Step 2 of 2: adenylosuccinate lyase (EC 4.3.2.2). Genes: purB (HMPREF9180_1317, E8KCW2)
  (2S)-2-[5-amino-1-(5-phospho-beta-D-ribosyl)imidazole-4-carboxamido]succinate = 5-amino-1-(5-phospho-beta-D-ribosyl)imidazole-4-carboxamide + fumarate [RHEA:23920]
  N(6)-(1,2-dicarboxyethyl)-AMP = fumarate + AMP [RHEA:16853]
